# A0A3L6E6Z6
Organism: Zea mays

Receptors in cell-cell communication lists:
- A0A3L6EHJ6: listed by PlantPhoneDB; from orthologs
- LOC103626007: listed by PlantPhoneDB; from orthologs